Organism: Candidatus Cloacimonas acidaminovorans Evry, genome GCF_000146065.2 (Other_Bacteria); 3 of 8 orthologous groups of one pathway present.

- PdxB, 4-phosphoerythronate dehydrogenase (COG1052; EC 1.1.1.290): CLOAM_RS06685 (WP_015425123.1, 317 aa)
- dxs, Deoxyxylulose-5-phosphate synthase (COG1154; EC 2.2.1.7): CLOAM_RS00750 (WP_015423928.1, 622 aa)
- pdxK, Pyridoxal/pyridoxine/pyridoxamine kinase (COG2240; EC 2.7.1.35): CLOAM_RS01360 (WP_015424052.1, 283 aa)
Not found in this genome: pdxA (COG1995), pdxJ (COG0854), pdxH (COG0259), SNZ1 (COG0214), SNZ2 (COG0311)

Pathway or system: Pyridoxal phosphate biosynthesis.
